Pathway: Exopolysaccharide biosynthesis - Providencia rettgeri
KEGG pathway prg00543
Organism: Providencia rettgeri (Prokaryotes > Bacteria > Enterobacteria > Providencia)
The steps and any description are KEGG's general ones. This genome's genes are matched to them by orthology.
Class: Metabolism > Glycan biosynthesis and metabolism

Extracellular polysaccharides or exopolysaccharides (EPS) are diverse macromolecules synthesized by microorganisms and secreted into the surrounding environment. Major parts of biofilms for bacterial communities are formed by exopolysaccharides, such as colonic acid, alginate, Psl polysaccharide, poly-N-acetyl-glucosamine and vibrio polysaccharide. Other examples of EPSs include amylovoran and stewartan in plant-pathogenic bacteria, as well as industrially used xanthan.

## Genes
* wecA (RB151_042200): Undecaprenyl-phosphate alpha-N-acetylglucosaminyl 1-phosphate transferase [K02851; EC 2.7.8.33, 2.7.8.35]
* wecG (RB151_042090): UDP-N-acetyl-D-mannosaminuronic acid transferase [K02852; EC 2.4.1.180]
* wecF (RB151_042110): 4-alpha-L-fucosyltransferase [K12582; EC 2.4.1.325]
* cysE (RB151_044140): Serine acetyltransferase [K00640; EC 2.3.1.30]
